# Enzyme classification > EC_1 oxidoreductases > EC_1.2 oxidoreductase acting on aldehyde or oxo group of donor

Organism: Tarenaya hassleriana
Source: MapMan bin assignment (PLAZA 5.0)

Genes assigned to this bin (6):
- THA.LOC104824647
- THA.LOC104811164
- THA.LOC104813155
- THA.LOC104819135
- THA.LOC104806831
- THA.LOC104825726

Identifier: 50.1.2
Parent bin: Enzyme classification > EC_1 oxidoreductases
